# CDH4
Organism: Equus caballus

Ligands in cell-cell communication lists:
- CDH2: listed by ConnectomeDB2025; inferred from the human pair; PMID 10662782
- CDH4: listed by ConnectomeDB2025; inferred from the human pair; PMID 1712604
- KLRG1: listed by ConnectomeDB2025; inferred from the human pair; PMID 16461340